Tricarboxylic acid cycle in Amazona guildingii

Class: Carbohydrate metabolism. Proteins placed by automatic annotation (unreviewed entries).

Sub-pathway: isocitrate from oxaloacetate
Step 2 of 2: aconitate hydratase (EC 4.2.1.3). Genes: Aco2 (AMAGUI_R11966, A0A7L0MHX4)
  citrate = D-threo-isocitrate [RHEA:10336]

Sub-pathway: succinate from succinyl-CoA (ligase route)
Step 1 of 1: succinate--CoA ligase (ADP-forming) (EC 6.2.1.5). Genes: Sucla2 (AMAGUI_R05664, A0A7L0M6X1)
  succinate + ATP + CoA = succinyl-CoA + ADP + phosphate [RHEA:17661]
Step 1 of 1: succinate--CoA ligase (GDP-forming) (EC 6.2.1.4). Genes: Suclg2 (AMAGUI_R03921, A0A7L0LYB3)
  GTP + succinate + CoA = succinyl-CoA + GDP + phosphate [RHEA:22120]

Sub-pathway: fumarate from succinate (eukaryal route)
Step 1 of 1: succinate dehydrogenase (EC 1.3.5.1). Genes: Sdhb (AMAGUI_R09429, A0A7L0LWV0)
  a quinone + succinate = fumarate + a quinol [RHEA:40523]

Sub-pathway: (S)-malate from fumarate
Step 1 of 1: fumarate hydratase (EC 4.2.1.2). Genes: Fh (AMAGUI_R14008, A0A7L0LS87)
  (S)-malate = fumarate + H2O [RHEA:12460]
